Histidine metabolism in Nitratireductor aquibiodomus NL21 JCM 21793
Subsystem of EMBL GEMs Nitratireductor aquibiodomus NL21 JCM 21793, a genome-scale metabolic model of Nitratireductor aquibiodomus NL21 JCM 21793. It holds 16 reactions and 15 genes.
The model file names no subsystems; reactions are grouped by the subsystem or pathway that their identifiers have in BiGG, VMH, KEGG or MetaCyc, so a group may be only a fragment of its pathway.

1. Allantoate amidinohydrolase  reversible (ALLTAHr), EC 3.5.3.4
   Allantoate + H2O <-> (-)-Ureidoglycolate + Urea  (cytosol)

2. Phosphoribosylpyrophosphate synthetase (PRPPS), EC 2.7.6.1
   ATP + Alpha-D-Ribose 5-phosphate <-> AMP + H+ + 5-Phospho-alpha-D-ribose 1-diphosphate  (cytosol)
   Genes: WP_007009902.1

3. ATP phosphoribosyltransferase (ATPPRT), EC 2.4.2.17
   ATP + 5-Phospho-alpha-D-ribose 1-diphosphate -> Diphosphate + 1-(5-Phosphoribosyl)-ATP  (cytosol)
   Genes: WP_025031326.1

4. Phosphoribosyl-ATP pyrophosphatase (PRATPP), EC 3.6.1.31
   H2O + 1-(5-Phosphoribosyl)-ATP -> H+ + Diphosphate + 1-(5-Phosphoribosyl)-AMP  (cytosol)
   Genes: WP_025029300.1

5. Phosphoribosyl-AMP cyclohydrolase (PRAMPC), EC 3.5.4.19
   H2O + 1-(5-Phosphoribosyl)-AMP -> 1-(5-Phosphoribosyl)-5-[(5-phosphoribosylamino)methylideneamino]imidazole-4-carboxamide  (cytosol)
   Genes: WP_025029300.1 or WP_025030412.1

6. 1-(5-phosphoribosyl)-5-[(5-phosphoribosylamino)methylideneamino)imidazole-4-carboxamide isomerase (PRMICI), EC 5.3.1.16
   1-(5-Phosphoribosyl)-5-[(5-phosphoribosylamino)methylideneamino]imidazole-4-carboxamide <-> 5-[(5-phospho-1-deoxyribulos-1-ylamino)methylideneamino]-1-(5-phosphoribosyl)imidazole-4-carboxamide  (cytosol)
   Genes: WP_025029302.1

7. Imidazole-glycerol-3-phosphate synthase (IG3PS), EC 4.1.3.-
   L-Glutamine + 5-[(5-phospho-1-deoxyribulos-1-ylamino)methylideneamino]-1-(5-phosphoribosyl)imidazole-4-carboxamide -> 5-Amino-1-(5-Phospho-D-ribosyl)imidazole-4-carboxamide + D-erythro-1-(Imidazol-4-yl)glycerol 3-phosphate + L-Glutamate + H+  (cytosol)
   Genes: WP_007009109.1 and WP_025029304.1

8. Imidazoleglycerol-phosphate dehydratase (IGPDH), EC 4.2.1.19
   D-erythro-1-(Imidazol-4-yl)glycerol 3-phosphate -> H2O + 3-(Imidazol-4-yl)-2-oxopropyl phosphate  (cytosol)
   Genes: WP_007009115.1

9. Histidinol-phosphate transaminase (HSTPT), EC 2.6.1.9
   L-Glutamate + 3-(Imidazol-4-yl)-2-oxopropyl phosphate -> 2-Oxoglutarate + L-Histidinol phosphate  (cytosol)
   Genes: WP_025031609.1

10. Histidinol-phosphatase (HISTP), EC 3.1.3.15
   H2O + L-Histidinol phosphate -> L-Histidinol + Phosphate  (cytosol)
   Genes: WP_007007083.1

11. Histidinol dehydrogenase (HISTD), EC 1.1.1.23
   H2O + L-Histidinol + 2 Nicotinamide adenine dinucleotide -> 3 H+ + L-Histidine + 2 Nicotinamide adenine dinucleotide - reduced  (cytosol)
   Genes: WP_025030786.1

12. Histidase r (HISDr), EC 4.3.1.3
   L-Histidine -> Ammonium + Urocanate  (cytosol)

13. Urocanase (URCN), EC 4.2.1.49
   H2O + Urocanate -> 4-Imidazolone-5-propanoate  (cytosol)
   Genes: WP_025029158.1

14. Imidazolonepropionase (IZPN), EC 3.5.2.7
   H2O + 4-Imidazolone-5-propanoate -> H+ + N-Formimidoyl-L-glutamate  (cytosol)
   Genes: WP_025029156.1

15. FORGLUIH, EC 3.5.3.13
   2 H+ + H2O + N-Formimidoyl-L-glutamate -> Ammonia + N-Formyl-L-glutamate  (cytosol)
   Genes: WP_025030781.1

16. N-Formyl-L-glutamate amidohydrolase (NFORGLUAH), EC 3.5.1.68
   H2O + N-Formyl-L-glutamate -> Formate + L-Glutamate + 2 H+  (cytosol)
   Genes: WP_051556084.1

Genes: WP_025031326.1, WP_025030781.1, WP_025030786.1, WP_007007083.1, WP_025031609.1, WP_007009109.1, WP_025029304.1, WP_007009115.1, WP_025029156.1, WP_051556084.1, WP_025029300.1, WP_025030412.1, WP_025029302.1, WP_007009902.1, WP_025029158.1